Pyridoxine 5'-phosphate biosynthesis in Phaethon lepturus

Class: Cofactor biosynthesis. Proteins placed by automatic annotation (unreviewed entries).

Sub-pathway: pyridoxine 5'-phosphate from D-erythrose 4-phosphate
Step 3 of 5: phosphoserine transaminase (EC 2.6.1.52). Genes: N335_07259 (A0A091UCS2)
  O-phospho-L-serine + 2-oxoglutarate = 3-phosphooxypyruvate + L-glutamate [RHEA:14329]
